# Folate biosynthesis - Megalopta genalis
KEGG pathway mgen00790
Organism: Megalopta genalis (Eukaryotes > Animals > Insects > Hymenoptera)
The steps and any description are KEGG's general ones. This genome's genes are matched to them by orthology.
Class: Metabolism > Metabolism of cofactors and vitamins

## Molybdenum cofactor biosynthesis, GTP => molybdenum cofactor (module M00880, partly present)
(1) GTP => (8S)-3',8-Cyclo-7,8-dihydroguanosine 5'-triphosphate. GTP + S-Adenosyl-L-methionine + Reduced acceptor <=> (8S)-3',8-Cyclo-7,8-dihydroguanosine 5'-triphosphate + 5'-Deoxyadenosine + L-Methionine + Acceptor (R09394, EC 4.1.99.22). Catalysed by GTP 3',8-cyclase / cyclic pyranopterin monophosphate synthase: Mocs1 (117218963).
(2) (8S)-3',8-Cyclo-7,8-dihydroguanosine 5'-triphosphate => Precursor Z. (8S)-3',8-Cyclo-7,8-dihydroguanosine 5'-triphosphate + H2O <=> Precursor Z + Diphosphate (R11372, EC 4.6.1.17). Catalysed by GTP 3',8-cyclase / cyclic pyranopterin monophosphate synthase: Mocs1.
(3) Precursor Z => Molybdopterin. Precursor Z + 2 Thiocarboxy-[sulfur-carrier protein] <=> Molybdopterin + 2 Sulfur-carrier protein (R09395, EC 2.8.1.12). Catalysed by molybdopterin synthase catalytic subunit: Mocs2B (117221292).
(4) Molybdopterin => Adenylated molybdopterin. Reaction R09726. No gene is listed for this step.
(5) Adenylated molybdopterin => Molybdoenzyme molybdenum cofactor. Reaction R09735. No gene is listed for this step.

## Further reactions
* 7,8-Dihydroneopterin 3'-triphosphate => 7,8-Dihydroneopterin. 7,8-Dihydroneopterin 3'-triphosphate + 3 H2O <=> 7,8-Dihydroneopterin + 3 Orthophosphate (R04620, EC 3.1.3.1). Catalysed by alkaline phosphatase: 117219774, 117226468, 117229607.
* Dihydropteroate => Dihydrofolate. ATP + Dihydropteroate + L-Glutamate <=> ADP + Orthophosphate + Dihydrofolate (R02237, EC 6.3.2.17). Catalysed by folylpolyglutamate synthase: Fpgs1 (117228733).
* Dihydrofolate <=> Tetrahydrofolate. Tetrahydrofolate + NAD+ <=> Dihydrofolate + NADH + H+ (R00936, EC 1.5.1.3). Catalysed by dihydrofolate reductase: Dhfr (117223719).
* Dihydrofolate <=> Tetrahydrofolate. Tetrahydrofolate + NADP+ <=> Dihydrofolate + NADPH + H+ (R00939, EC 1.5.1.3). Catalysed by dihydrofolate reductase: Dhfr.
* 7,8-Dihydroneopterin 3'-triphosphate => 6-Carboxy-5,6,7,8-tetrahydropterin. 7,8-Dihydroneopterin 3'-triphosphate + H2O <=> 6-Carboxy-5,6,7,8-tetrahydropterin + Acetaldehyde + Triphosphate (R09959, EC 4.1.2.50). Catalysed by 6-pyruvoyltetrahydropterin/6-carboxytetrahydropterin synthase: purple (117221584).
* 7,8-Dihydroneopterin 3'-triphosphate => 6-Pyruvoyltetrahydropterin. 7,8-Dihydroneopterin 3'-triphosphate <=> 6-Pyruvoyltetrahydropterin + Triphosphate (R04286, EC 4.2.3.12). Catalysed by 6-pyruvoyltetrahydropterin/6-carboxytetrahydropterin synthase: purple.
* 6-Pyruvoyltetrahydropterin => Tetrahydrobiopterin. Tetrahydrobiopterin + 2 NADP+ <=> 6-Pyruvoyltetrahydropterin + 2 NADPH + 2 H+ (R08208, EC 1.1.1.153). Catalysed by sepiapterin reductase: Sptr (117227486).
* Dihydrofolate <=> Folate. Dihydrofolate + NAD+ <=> Folate + NADH + H+ (R02235, EC 1.5.1.3). Catalysed by dihydrofolate reductase: Dhfr.
* Folate => Tetrahydrofolate. Tetrahydrofolate + 2 NAD+ <=> Folate + 2 NADH + 2 H+ (R00937, EC 1.5.1.3). Catalysed by dihydrofolate reductase: Dhfr.
* Tetrahydrofolate <=> THF-L-glutamate. ATP + Tetrahydrofolate + L-Glutamate <=> ADP + Orthophosphate + THF-L-glutamate (R00942, EC 6.3.2.17). Catalysed by folylpolyglutamate synthase: Fpgs1.
* Folate => Tetrahydrofolate. Tetrahydrofolate + 2 NADP+ <=> Folate + 2 NADPH + 2 H+ (R00940, EC 1.5.1.3). Catalysed by dihydrofolate reductase: Dhfr.
* Dihydrofolate <=> Folate. Dihydrofolate + NADP+ <=> Folate + NADPH + H+ (R02236, EC 1.5.1.3). Catalysed by dihydrofolate reductase: Dhfr.
* 6-Pyruvoyltetrahydropterin => 6-Lactoyl-5,6,7,8-tetrahydropterin. 6-Lactoyl-5,6,7,8-tetrahydropterin + NADP+ <=> 6-Pyruvoyltetrahydropterin + NADPH + H+ (R04285, EC 1.1.1.184, 1.1.1.21). Catalysed by aldehyde reductase: 117219697, 117219698, 117222803; carbonyl reductase 1: 117229033.
* 6-Lactoyl-5,6,7,8-tetrahydropterin => Tetrahydrobiopterin. Tetrahydrobiopterin + NADP+ <=> 6-Lactoyl-5,6,7,8-tetrahydropterin + NADPH + H+ (R01813, EC 1.1.1.153). Catalysed by sepiapterin reductase: Sptr.
* Tetrahydrobiopterin => 4a-Hydroxytetrahydrobiopterin. L-Phenylalanine + Tetrahydrobiopterin + Oxygen <=> L-Tyrosine + 4a-Hydroxytetrahydrobiopterin (R07211, EC 1.14.16.1). Catalysed by phenylalanine-4-hydroxylase: Hn (117221101).
* 4a-Hydroxytetrahydrobiopterin => Dihydrobiopterin. 4a-Hydroxytetrahydrobiopterin <=> Dihydrobiopterin + H2O (R04734, EC 4.2.1.96). Catalysed by 4a-hydroxytetrahydrobiopterin dehydratase: Pcd (117219767).
* Dihydrobiopterin <=> Tetrahydrobiopterin. Dihydrobiopterin + NADH + H+ <=> Tetrahydrobiopterin + NAD+ (R01793, EC 1.5.1.34). Catalysed by dihydropteridine reductase: Dhpr (117219523).
* Tetrahydrobiopterin => 4a-Hydroxytetrahydrobiopterin. L-Tyrosine + Tetrahydrobiopterin + Oxygen <=> 3,4-Dihydroxy-L-phenylalanine + 4a-Hydroxytetrahydrobiopterin (R07212, EC 1.14.16.2). Catalysed by tyrosine 3-monooxygenase: ple (117228419).
* Tetrahydrobiopterin => 4a-Hydroxytetrahydrobiopterin. L-Tryptophan + Tetrahydrobiopterin + Oxygen <=> 5-Hydroxy-L-tryptophan + 4a-Hydroxytetrahydrobiopterin (R07213, EC 1.14.16.4). Catalysed by tryptophan 5-monooxygenase: Trhn (117223613).
* Dihydrobiopterin <=> Tetrahydrobiopterin. Dihydrobiopterin + NADPH + H+ <=> Tetrahydrobiopterin + NADP+ (R01794, EC 1.5.1.34). Catalysed by dihydropteridine reductase: Dhpr.
* 7,8-Dihydrobiopterin => Tetrahydrobiopterin. Tetrahydrobiopterin + NADP+ <=> 7,8-Dihydrobiopterin + NADPH + H+ (R11765, EC 1.5.1.3). Catalysed by dihydrofolate reductase: Dhfr.
* Sepiapterin => 7,8-Dihydrobiopterin. 7,8-Dihydrobiopterin + NADP+ <=> Sepiapterin + NADPH + H+ (R02975, EC 1.1.1.153, 1.1.1.184). Catalysed by sepiapterin reductase: Sptr; carbonyl reductase 1: 117229033.
* 6-Pyruvoyltetrahydropterin => 6-(1'-Hydroxy-2'-oxopropyl)-tetrahydropterin. 6-(1'-Hydroxy-2'-oxopropyl)-tetrahydropterin + NADP+ <=> 6-Pyruvoyltetrahydropterin + NADPH + H+ (R11763, EC 1.1.1.153). Catalysed by sepiapterin reductase: Sptr.
* 6-(1'-Hydroxy-2'-oxopropyl)-tetrahydropterin => Tetrahydrobiopterin. Tetrahydrobiopterin + NADP+ <=> 6-(1'-Hydroxy-2'-oxopropyl)-tetrahydropterin + NADPH + H+ (R11764, EC 1.1.1.21). Catalysed by aldehyde reductase: 117219697, 117219698, 117222803.
* Molybdoenzyme molybdenum cofactor => Thio-molybdenum cofactor. Molybdoenzyme molybdenum cofactor + L-Cysteine + Reduced acceptor + H+ <=> Thio-molybdenum cofactor + L-Alanine + H2O + Acceptor (R11583, EC 2.8.1.9). Catalysed by molybdenum cofactor sulfurtransferase: mal (117222011).
* THF-polyglutamate <=> THF-polyglutamate. ATP + THF-polyglutamate(n) + L-Glutamate <=> ADP + Orthophosphate + THF-polyglutamate(n+1) (R04241, EC 6.3.2.17). Catalysed by folylpolyglutamate synthase: Fpgs1.
* THF-polyglutamate => Tetrahydrofolate. THF-polyglutamate + (n-1) H2O <=> Tetrahydrofolate + (n-1) L-Glutamate (R04242, EC 3.4.19.9). Catalysed by gamma-glutamyl hydrolase: 117227279.
